Target: Rpl7a
Organism: Mus musculus (translated from human by orthology)
Identifier: P12970
Protein name: Large ribosomal subunit protein eL8

Regulation collected from pathway and interaction resources:
1. Map3k14 (Mitogen-activated protein kinase kinase kinase 14) acts on Rpl7a [PhosphoPoint, SPIKE; PMID 14743216, 17145710]
2. Signalling regulators without a cited paper, each acts on Rpl7a: Akt1 [PhosphoSite]
3. Signalling regulators without a cited paper, each activates Rpl7a: Eif5b, Eif6 [Wang]
4. Phosphorylation at Thr106 by Akt1 [PhosphoSite]
5. Binding partners, no direction known: Ccdc47 [HPRD, SPIKE; PMID 16169070, 17145710]; Mknk2 [SPIKE; PMID 20936779]; Polr2m [HPRD, SPIKE; PMID 16169070]; Rpl11 [HINT, Wang; PMID 33961781, 35271311]; Rpl23a [HINT, Wang; PMID 23636399, 25901680, 25957688, 27665925, 29143818, 31080011, 31160784, 32268098, 32601485, 32669547, 32680882, 32687489, 33009412, 33479117, 33961781, 35674491, 36259929, 36302773, 36909531, 37020024, 37410842, 37491604, 37992713, 38227611, 38383785, 38383789]; Rpl36 [HINT, Wang; PMID 23636399, 25901680, 25957688, 27665925, 29143818, 31080011, 31160784, 32268098, 32601485, 32669547, 32680882, 32687489, 33009412, 33479117, 33961781, 35674491, 36259929, 36302773, 36909531, 37020024, 37410842, 37491604, 37992713, 38227611, 38383785, 38383789]; Rpl4 [HINT, Wang; PMID 33961781, 35271311]; Rpl5 [HINT, Wang; PMID 33961781, 35271311]; Rpl7l1 [HINT, IntAct; PMID 33961781, 37410842, 37491604, 30021884]; Rpl8 [HINT, Wang; PMID 23636399, 25901680, 25957688, 27665925, 29143818, 31080011, 31160784, 32268098, 32601485, 32669547, 32680882, 32687489, 33009412, 33479117, 33961781, 35674491, 36259929, 36909531, 37410842, 37491604, 37992713, 38227611, 38383785, 38383789]; Rps3a [HINT, Wang; PMID 23636399, 25901680, 25957688, 27665925, 29143818, 31080011, 31160784, 32268098, 32680882, 32687489, 33009412, 33961781, 36259929, 36302773, 37020024, 37992713, 38227611]; Stau1 [HPRD, IntAct, SPIKE; PMID 15303970, 17145710]